One subsystem of EMBL GEMs Limnohabitans planktonicus II D5, a genome-scale metabolic model of Limnohabitans planktonicus II D5: 12 reactions and 9 genes.
The model file names no subsystems; reactions are grouped by the subsystem or pathway that their identifiers have in BiGG, VMH, KEGG or MetaCyc, so a group may be only a fragment of its pathway.

reaction | equation | compartment | EC | gene rule | PMID
Murein D,D-carboxypeptidase (murein5p3p) (periplasm) | H2O + Two linked disacharide pentapeptide and tripeptide murein units (uncrosslinked, middle of chain) => D-Alanine + Two linked disacharide tetrapeptide and tripeptide murein units (uncrosslinked, middle of chain) | periplasm | 3.4.16.4 | WP_053172832.1 or WP_083451003.1 or WP_083451366.1 | -
Murein L,D-carboxypeptidase (murein4p3p) (periplasm) | H2O + Two linked disacharide tetrapeptide and tripeptide murein units (uncrosslinked, middle of chain) => D-Alanine + Two linked disacharide tripeptide murein units (uncrosslinked, middle of chain) | periplasm | 3.4.17.13 | - | -
Murein polymerizing transglycosylase | 2 Undecaprenyl-diphospho-N-acetylmuramoyl-(N-acetylglucosamine)-L-ala-D-glu-meso-2,6-diaminopimeloyl-D-ala-D-ala [cytosol] => 2 H+ [cytosol] + 2 Undecaprenyl diphosphate [cytosol] + Two linked disacharide pentapeptide murein units (uncrosslinked, middle of chain) [periplasm] | several | - | WP_053171154.1 or WP_053172287.1 or WP_053173525.1 or WP_053173748.1 or (WP_053173525.1 and WP_053176744.1) or (WP_053173748.1 and WP_053176744.1) | -
Murein crosslinking transpeptidase 1A:(A2pm->D-ala) (periplasm) | Two linked disacharide pentapeptide murein units (uncrosslinked, middle of chain) => D-Alanine + Two disacharide linked murein units, pentapeptide crosslinked tetrapeptide (A2pm->D-ala) (middle of chain) | periplasm | - | WP_053171154.1 or WP_053172622.1 or WP_053173748.1 | -
Murein D,D-carboxypeptidase (murein5px4p) (periplasm) | H2O + Two disacharide linked murein units, pentapeptide crosslinked tetrapeptide (A2pm->D-ala) (middle of chain) => D-Alanine + Two disacharide linked murein units, tetrapeptide corsslinked tetrapeptide (A2pm->D-ala) (middle of chain) | periplasm | 3.4.16.4 | WP_053172832.1 or WP_083451003.1 or WP_083451366.1 | -
Murein crosslinking transpeptidase 1B:(A2pm->A2pm) (periplasm) | Two linked disacharide pentapeptide murein units (uncrosslinked, middle of chain) => D-Alanyl-D-alanine + Two disacharide linked murein units, pentapeptide corsslinked tripeptide (A2pm->A2pm) (middle of chain) | periplasm | - | WP_053173748.1 | -
Murein D,D-carboxypeptidase (murein5p5p) (periplasm) | H2O + Two linked disacharide pentapeptide murein units (uncrosslinked, middle of chain) => D-Alanine + Two linked disacharide pentapeptide and tetrapeptide murein units (uncrosslinked, middle of chain) | periplasm | 3.4.16.4 | WP_053172832.1 or WP_083451003.1 or WP_083451366.1 | -
Murein D,D-carboxypeptidase (murein5p4p) (periplasm) | H2O + Two linked disacharide pentapeptide and tetrapeptide murein units (uncrosslinked, middle of chain) => D-Alanine + Two linked disacharide tetrapeptide murein units (uncrosslinked, middle of chain) | periplasm | 3.4.16.4 | WP_053172832.1 or WP_083451003.1 or WP_083451366.1 | -
Murein L,D-carboxypeptidase (murein4p4p) (periplasm) | H2O + Two linked disacharide tetrapeptide murein units (uncrosslinked, middle of chain) => D-Alanine + Two linked disacharide tetrapeptide and tripeptide murein units (uncrosslinked, middle of chain) | periplasm | 3.4.17.13 | - | -
Murein polymerizing transglycosylase 2 (three linked units) | Undecaprenyl-diphospho-N-acetylmuramoyl-(N-acetylglucosamine)-L-ala-D-glu-meso-2,6-diaminopimeloyl-D-ala-D-ala [cytosol] + Two linked disacharide pentapeptide murein units (uncrosslinked, middle of chain) [periplasm] => H+ [cytosol] + Undecaprenyl diphosphate [cytosol] + Three linked disacharide pentapeptide murein units (uncrosslinked, middle of chain) [periplasm] | several | - | WP_053173525.1 or WP_053173748.1 or (WP_053173525.1 and WP_053176744.1) or (WP_053173748.1 and WP_053176744.1) | -
Murein crosslinking transpeptidase 1A:(A2pm->D-ala) (periplasm) | Three linked disacharide pentapeptide murein units (uncrosslinked, middle of chain) => 2 D-Alanine + Three disacharide linked murein units (pentapeptide crosslinked tetrapeptide (A2pm->D-ala) tetrapeptide corsslinked tetrapeptide (A2pm->D-ala)) (middle of chain) | periplasm | - | WP_053171154.1 or WP_053172622.1 or WP_053173748.1 | -
Murein D,D-carboxypeptidase (murein5px4px4p) (periplasm) | H2O + Three disacharide linked murein units (pentapeptide crosslinked tetrapeptide (A2pm->D-ala) tetrapeptide corsslinked tetrapeptide (A2pm->D-ala)) (middle of chain) => D-Alanine + Three disacharide linked murein units (tetrapeptide crosslinked tetrapeptide (A2pm->D-ala) & tetrapeptide corsslinked tetrapeptide (A2pm->D-ala)) (middle of chain) | periplasm | 3.4.16.4 | WP_053172832.1 or WP_083451003.1 or WP_083451366.1 | -

Subsystem: Murein Biosynthesis